One subsystem of Path2Models BMID000000140484, a genome-scale metabolic model of Trichinella spiralis: 27 reactions and 30 genes.
The model assigns no subsystems; reactions are grouped by the KEGG pathway of their KEGG reaction, so a group may be only a fragment of its pathway. Arrows are two-way because the pipeline did not curate directions.

1. acyl-CoA:sn-glycerol-3-phosphate 1-O-acyltransferase, EC 2.3.1.15
   CoA + 1-acyl-sn-glycerol 3-phosphate <-> acyl-CoA + sn-glycerol 3-phosphate(2-)  (intracellular)
   Genes: Tsp_00306

2. Acyl-CoA:1-acyl-sn-glycero-3-phosphocholine O-acyltransferase, EC 2.3.1.23, 2.3.1.51
   a 1,2-diacyl-sn-glycero-3-phosphocholine + CoA <-> acyl-CoA + 1-acylglycerophosphocholine  (intracellular)
   Genes: Tsp_09580

3. Phosphatidylcholine 2-acylhydrolase, EC 3.1.1.4
   H(+) + fatty acid anion + 1-acylglycerophosphocholine <-> H(+) + a 1,2-diacyl-sn-glycero-3-phosphocholine + H2O  (intracellular)
   Genes: Tsp_02794 or Tsp_02795 or Tsp_04416 or Tsp_08927 or Tsp_09737

4. R07377, EC 2.7.8.-
   3-sn-phosphatidyl-L-serine + choline <-> a 1,2-diacyl-sn-glycero-3-phosphocholine + L-serine  (intracellular)
   Genes: Tsp_03570

5. CDP-choline:1,2-diacyl-sn-glycerol cholinephosphotransferase, EC 2.7.8.2
   H(+) + a 1,2-diacyl-sn-glycero-3-phosphocholine + CMP <-> CDP-choline(1-) + 1,2-diacyl-sn-glycerol  (intracellular)
   Genes: Tsp_04639

6. 1,2-diacyl-sn-glycerol 3-phosphate phosphohydrolase, EC 3.1.3.4, 3.1.3.81
   1,2-diacyl-sn-glycerol + phosphate <-> a 1,2-diacylglycerol-3-phosphate + H2O  (intracellular)
   Genes: Tsp_03778 or Tsp_06576 or Tsp_05257 or Tsp_06948 or Tsp_09894 or Tsp_12989

7. ATP:1,2-diacylglycerol 3-phosphotransferase, EC 2.7.1.107
   H(+) + a 1,2-diacylglycerol-3-phosphate + ADP <-> ATP + 1,2-diacyl-sn-glycerol  (intracellular)
   Genes: Tsp_05257 or Tsp_06948 or Tsp_09894 or Tsp_12989 or Tsp_03778 or Tsp_06576

8. CDPethanolamine:1,2-diacylglycerol ethanolaminephosphotransferase, EC 2.7.8.1
   H(+) + CMP + sn-glycero-3-phosphoethanolamine zwitterion <-> CDP-ethanolamine(1-) + 1,2-diacyl-sn-glycerol  (intracellular)
   Genes: Tsp_04639

9. CTP:1,2-diacyl-sn-glycerol 3-phosphotransferase, EC 2.7.1.174
   H(+) + a 1,2-diacylglycerol-3-phosphate + CDP <-> 1,2-diacyl-sn-glycerol + CTP(3-)  (intracellular)
   Genes: Tsp_03778 or Tsp_05257 or Tsp_06576 or Tsp_06948 or Tsp_09894 or Tsp_12989

10. CTP:choline-phosphate cytidylyltransferase, EC 2.7.7.15
   H(+) + choline phosphate + CTP(3-) <-> H(+) + diphosphate(3-) + CDP-choline(1-)  (intracellular)
   Genes: Tsp_04026

11. CTP:phosphatidate cytidyltransferase, EC 2.7.7.41
   H(+) + diphosphate(3-) + a CDP-diacylglycerol <-> H(+) + a 1,2-diacylglycerol-3-phosphate + CTP(3-)  (intracellular)
   Genes: Tsp_07706 or Tsp_12600

12. Phosphatidylcholine phosphatidohydrolase, EC 3.1.4.4
   H(+) + a 1,2-diacylglycerol-3-phosphate + choline <-> a 1,2-diacyl-sn-glycero-3-phosphocholine + H2O  (intracellular)
   Genes: Tsp_03137 or Tsp_10708

13. Phosphatidylethanolamine phosphatidohydrolase, EC 3.1.4.4
   H2O + sn-glycero-3-phosphoethanolamine zwitterion <-> a 1,2-diacylglycerol-3-phosphate + ethanolamine  (intracellular)
   Genes: Tsp_03137 or Tsp_10708

14. ATP:ethanolamine O-phosphotransferase, EC 2.7.1.82
   H(+) + phosphoethanolamine + ADP <-> ethanolamine + ATP  (intracellular)
   Genes: Tsp_02336 or Tsp_02339

15. 1-Acyl-sn-glycero-3-phosphocholine acylhydrolase, EC 3.1.1.4, 3.1.1.5
   H2O + 1-acylglycerophosphocholine <-> L-alpha-glycerophosphocholine + fatty acid anion  (intracellular)
   Genes: Tsp_02642 or Tsp_08042

16. Phosphatidylethanolamine 2-acylhydrolase, EC 3.1.1.4
   H2O + sn-glycero-3-phosphoethanolamine zwitterion <-> H(+) + fatty acid anion + 1-acyl-sn-glycero-3-phosphoethanolamine  (intracellular)
   Genes: Tsp_02794 or Tsp_02795 or Tsp_04416 or Tsp_08927 or Tsp_09737

17. 1-Acyl-sn-glycero-3-phosphoethanolamine aldehydohydrolase, EC 3.1.1.5
   H2O + 1-acyl-sn-glycero-3-phosphoethanolamine <-> H(+) + sn-glycero-3-phosphoethanolamine zwitterion + fatty acid anion  (intracellular)
   Genes: Tsp_02642

18. L-2-Lysophosphatidylethanolamine aldehydohydrolase, EC 3.1.1.5
   H2O + 2-acyl-sn-glycero-3-phosphoethanolamine <-> sn-glycero-3-phosphoethanolamine zwitterion + fatty acid anion  (intracellular)
   Genes: Tsp_02642

19. R02744, EC 3.1.1.5
   H2O + 2-acylglycerophosphocholine <-> H(+) + L-alpha-glycerophosphocholine + fatty acid anion  (intracellular)
   Genes: Tsp_02642

20. R09037, EC 2.3.1.-
   CoA + a cardiolipin <-> a monolysocardiolipin + acyl-CoA  (intracellular)
   Genes: Tsp_06712

21. acyl-CoA:1-acyl-sn-glycero-3-phosphoglycerol O-acyltransferase, EC 2.3.1.-, 2.3.1.51
   CoA + sn-glycerol 3-phosphate(2-) <-> acyl-CoA + 1-acyl-sn-glycero-3-phosphoglycerol  (intracellular)
   Genes: Tsp_09580 or Tsp_12830

22. sn-Glycerol-3-phosphate:NAD+ 2-oxidoreductase, EC 1.1.1.261, 1.1.1.8, 1.1.1.94
   H(+) + NADH(2-) + glycerone phosphate <-> sn-glycerol 3-phosphate(2-) + NAD(+)  (intracellular)
   Genes: Tsp_09858

23. sn-Glycerol-3-phosphate:(acceptor) 2-oxidoreductase, EC 1.1.5.3, 1.1.99.5
   H(+) + sn-glycerol 3-phosphate(2-) + FAD <-> H(+) + FADH2 + glycerone phosphate  (intracellular)
   Genes: Tsp_11218

24. CDP-diacylglycerol:sn-glycerol-3-phosphate 3-phosphatidyltransferase, EC 2.7.8.5
   H(+) + CMP + 3-(3-sn-phosphatidyl)-sn-glycerol 1-phosphate <-> a CDP-diacylglycerol + sn-glycerol 3-phosphate(2-)  (intracellular)
   Genes: Tsp_09146

25. ATP:choline phosphotransferase, EC 2.7.1.32
   H(+) + choline phosphate + ADP <-> ATP + choline  (intracellular)
   Genes: Tsp_02336 or Tsp_02339

26. Acetylcholine aectylhydrolase, EC 3.1.1.7, 3.1.1.8
   H2O + acetylcholine <-> H(+) + acetate + choline  (intracellular)
   Genes: Tsp_03785

27. Phosphocholine phosphohydrolase, EC 2.7.7.15, 3.1.3.75
   H2O + choline phosphate <-> phosphate + choline  (intracellular)
   Genes: Tsp_02336 or Tsp_02339

Genes: Tsp_03778, Tsp_06576, Tsp_05257, Tsp_06948, Tsp_09894, Tsp_12989, Tsp_00306, Tsp_03570, Tsp_09580, Tsp_04639, Tsp_04026, Tsp_02336, Tsp_02339, Tsp_03785, Tsp_02794, Tsp_02795, Tsp_04416, Tsp_08927, Tsp_09737, Tsp_03137, Tsp_10708, Tsp_09858, Tsp_11218, Tsp_02642, Tsp_07706, Tsp_12600, Tsp_08042, Tsp_09146, Tsp_06712, Tsp_12830

Subsystem: Glycerophospholipid metabolism